A KEGG organism pathway
Organism: Cryptococcus deneoformans JEC21 (Eukaryotes > Fungi > Basidiomycetes > Tremellomycetes)
Derived from the reference map by orthology, which does not show that the pathway is active here.

Interactions and regulation (reference wiring, genes placed by orthology)
Key: -> activation, -| inhibition, => induced expression, =| repressed expression, --- binding, -+- dissociation, ..> indirect effect, -/- lost interaction, ... state change.
CND04900 [PAN2] --- CNJ02470 [PAN3]
CNI01160 [PABPC] -> CNJ02470 [PAN3] (binding/association)
CNI01160 [PABPC] -> CNL04550 [CNOT7_8]

Genes
CNN00850: hydrolase, putative [K12584; EC 3.6.1.59]
CND01650: conserved hypothetical protein [K07573]
CNA00790: exosome complex exonuclease rrp4, putative [K03679]
CND02660: conserved hypothetical protein [K03681]
CNA08280: Opa-interacting protein OIP2, putative [K12586]
CNJ02640: conserved hypothetical protein [K12587]
CNF01680: conserved hypothetical protein [K12589]
CND05300: conserved hypothetical protein [K11600]
CND04940: conserved hypothetical protein [K12590]
CNC02010: exosome complex exonuclease rrp45, putative [K03678]
CND00800: conserved hypothetical protein [K12585; EC 3.1.13.-]
CNC03940: PM-scl autoantigen, putative [K12591; EC 3.1.13.-]
CNA01840: expressed protein [K12592]
CNK02250: hypothetical protein [K03514; EC 2.7.7.19]
CNA02330: mRNA-nucleus export-related protein, putative [K12597]
CND05090: conserved hypothetical protein [K12598; EC 5.6.2.6]
CNI02710: translation repressor, putative [K12599; EC 5.6.2.6]
CND01700: translation repressor, putative [K12600]
CNL04100: conserved hypothetical protein [K12602]
CNG03790: conserved hypothetical protein [K12603; EC 3.1.13.4]
CNC05460: 3'-5' exoribonuclease, putative [K12604]
CNC03360: hypothetical protein [K12605]
CNF03820: hypothetical protein [K12580]
CNB03280: transcriptional repressor, putative [K10643; EC 2.3.2.27]
CNL04550: ccr4-not transcription complex, subunit 7, putative [K12581]
CNC02210: regulation of transcription from Pol II promoter-related protein, putative [K12606]
CNE04760: conserved hypothetical protein [K12608]
CNA07550: regulation of transcription from Pol II promoter-related protein, putative [K12609]
CNI01160: polyadenylate-binding protein, putative [K13126]
CND04900: conserved hypothetical protein [K12571; EC 3.1.13.4]
CNJ02470: poly(A)-specific ribonuclease, putative [K12572]
CNK00240: deadenylation-dependent decapping-related protein, putative [K12613; EC 3.6.1.62]
CNC06460: RNA helicase, putative [K12614; EC 5.6.2.7]
CNA06430: cytosolic small ribosomal subunit protein, putative [K12617]
CNE03620: Exonuclease II, putative [K12618; EC 3.1.13.-]
CNF01810: 5'-3' exoribonuclease, putative [K12619; EC 3.1.13.-]
CNL06350: RNA cap binding protein, putative [K12620]
CNC01770: U6 snRNA-associated sm-like protein lsm2, putative [K12621]
CNA07590: Sm-like protein, putative [K12622]
CNC05120: glycine rich protein, putative [K12623]
CNA00090: conserved hypothetical protein [K12624]
CNN01500: U6 snRNA-associated sm-like protein lsm6, putative [K12625]
CNL03890: U6 snRNA binding protein, putative [K12626]
CNA05400: U6 snRNA-associated sm-like protein lsm8, putative [K12627]
CNE00040: enolase 1, putative [K01689; EC 4.2.1.11]
CNC00160: phosphopyruvate hydratase, putative [K01689; EC 4.2.1.11]
CNE05250: enolase 1, putative [K01689; EC 4.2.1.11]
CNJ01080: 6-phosphofructokinase, putative [K00850; EC 2.7.1.11]
CNL04260: heat shock protein, putative [K04043]
CNB03790: heat shock protein, putative [K04077; EC 5.6.1.7]

Name of this pathway: RNA degradation - Cryptococcus deneoformans JEC21
KEGG pathway cne03018
Class: Genetic Information Processing > Folding, sorting and degradation

The correct processing, quality control and turnover of cellular RNA molecules are critical to many aspects in the expression of genetic information. In eukaryotes, two major pathways of mRNA decay exist and both pathways are initiated by poly(A) shortening of the mRNA. In the 5' to 3' pathway, this is followed by decapping which then permits the 5' to 3' exonucleolytic degradation of transcripts. In the 3' to 5' pathway, the exosome, a large multisubunit complex, plays a key role. The exosome exists in archaeal cells, too. In bacteria, endoribonuclease E, a key enzyme involved in RNA decay and processing, organizes a protein complex called degradosome. RNase E or R interacts with the phosphate-dependent exoribonuclease polynucleotide phosphorylase, DEAD-box helicases, and additional factors in the RNA-degrading complex.
